One subsystem of Path2Models BMID000000141258, a genome-scale metabolic model of Ustilago maydis (strain 521 / FGSC 9021): 8 reactions and 5 genes.
The model assigns no subsystems; reactions are grouped by the KEGG pathway of their KEGG reaction, so a group may be only a fragment of its pathway. Arrows are two-way because the pipeline did not curate directions.

1. R07896, EC 1.3.3.6
   FADH2 + OPC4-trans-2-enoyl-CoA ⇌ OPC4-CoA + FAD  (intracellular)
   Genes: UM01966_1 or UM02208_1 or UM04324_1

2. R07895, EC 2.3.1.16
   CoA + OPC6-3-ketoacyl-CoA ⇌ acetyl-CoA(4-) + OPC4-CoA  (intracellular)
   Genes: UM02715_1

3. R07899, EC 2.3.1.16
   CoA + OPC4-3-ketoacyl-CoA ⇌ acetyl-CoA(4-) + jasmonoyl-CoA  (intracellular)
   Genes: UM02715_1

4. R07891, EC 2.3.1.16
   CoA + OPC8-3-ketoacyl-CoA ⇌ acetyl-CoA(4-) + OPC6-CoA  (intracellular)
   Genes: UM02715_1

5. R07892, EC 1.3.3.6
   FADH2 + OPC6-trans-2-enoyl-CoA ⇌ OPC6-CoA + FAD  (intracellular)
   Genes: UM01966_1 or UM02208_1 or UM04324_1

6. R07888, EC 1.3.3.6
   FADH2 + OPC8-trans-2-enoyl-CoA ⇌ OPC8-CoA + FAD  (intracellular)
   Genes: UM01966_1 or UM02208_1 or UM04324_1

7. R07859, EC 3.1.1.4
   alpha-linolenate + 1-acylglycerophosphocholine ⇌ a 1,2-diacyl-sn-glycero-3-phosphocholine + H2O  (intracellular)
   Genes: UM05871_1

8. R07860, EC 3.1.1.32
   2-acylglycerophosphocholine + alpha-linolenate ⇌ a 1,2-diacyl-sn-glycero-3-phosphocholine + H2O  (intracellular)
   Genes: UM05871_1

Genes: UM01966_1, UM02208_1, UM04324_1, UM02715_1, UM05871_1

Subsystem: alpha-Linolenic acid metabolism